# Oxidative phosphorylation - Amycolatopsis rhizosphaerihabitans
KEGG pathway arhi00190
Organism: Amycolatopsis rhizosphaerihabitans (Prokaryotes > Bacteria > Actinomycetota > Amycolatopsis)
Derived from the reference map by orthology, which does not show that the pathway is active here.
Only part of this genome's gene assignments is listed here.
Class: Metabolism > Energy metabolism

## Reactions
* Succinate + Quinone => Fumarate + Hydroquinone. Quinone + Succinate <=> Hydroquinone + Fumarate (R02164, EC 1.3.5.1). Catalysed by succinate dehydrogenase flavoprotein subunit: AB5I40_02990, AB5I40_15005, sdhA (AB5I40_22350); succinate dehydrogenase iron-sulfur subunit: AB5I40_02985.
* Ubiquinone + NADH + H+ => Ubiquinol + NAD+. Ubiquinone + NADH + H+ + 4 H+ <=> Ubiquinol + NAD+ + 4 H+ (R11945, EC 7.1.1.2). Catalysed by NADH-quinone oxidoreductase subunit F: nuoF (AB5I40_23770); NADH-quinone oxidoreductase subunit G: AB5I40_23765; NADH-quinone oxidoreductase subunit H: nuoH (AB5I40_23760); NADH-quinone oxidoreductase subunit I: nuoI (AB5I40_23755); NADH-quinone oxidoreductase subunit K: nuoK (AB5I40_23745); NADH-quinone oxidoreductase subunit L: nuoL (AB5I40_23740); NADH-quinone oxidoreductase subunit N: nuoN (AB5I40_23730).

## Other genes on the map
* atpA (AB5I40_36070): F-type H+/Na+-transporting ATPase subunit alpha [K02111; EC 7.1.2.2, 7.2.2.1]
* atpD (AB5I40_36080): F-type H+/Na+-transporting ATPase subunit beta [K02112; EC 7.1.2.2, 7.2.2.1]
* ctaD (AB5I40_10525): cytochrome c oxidase subunit I [K02274; EC 7.1.1.9]
* ctaD (AB5I40_36400): cytochrome c oxidase subunit I [K02274; EC 7.1.1.9]

## Modules complete in this genome
* NADH:quinone oxidoreductase, prokaryotes (M00144)
* Succinate dehydrogenase, prokaryotes (M00149)
* Cytochrome c oxidase, prokaryotes (M00155)
* F-type ATPase, prokaryotes and chloroplasts (M00157)
